A KEGG organism pathway
Organism: Palleronia sp. LCG004 (Prokaryotes > Bacteria > Alphaproteobacteria > Palleronia)
Genes are placed on KEGG's reference pathway by orthology. The organism may not use every step.

Reactions
* 5-Oxopentanoate <=> Glutarate. 5-Oxopentanoate + NAD+ + H2O <=> Glutarate + NADH + H+ (R02401, EC 1.2.1.20). Catalysed by succinate-semialdehyde dehydrogenase / glutarate-semialdehyde dehydrogenase: RVY76_11875, RVY76_16460.
* Glutaryl-CoA => Crotonoyl-CoA. Glutaryl-CoA + Electron-transferring flavoprotein <=> Crotonoyl-CoA + Reduced electron-transferring flavoprotein + CO2 (R02488, EC 1.3.8.6). Catalysed by glutaryl-CoA dehydrogenase: RVY76_17030.
* Crotonoyl-CoA => (S)-3-Hydroxybutanoyl-CoA. (S)-3-Hydroxybutanoyl-CoA <=> Crotonoyl-CoA + H2O (R03026, EC 4.2.1.17). Catalysed by 3-hydroxyacyl-CoA dehydrogenase / enoyl-CoA hydratase / 3-hydroxybutyryl-CoA epimerase: RVY76_02050.
* (S)-3-Hydroxybutanoyl-CoA <=> Acetoacetyl-CoA. (S)-3-Hydroxybutanoyl-CoA + NAD+ <=> Acetoacetyl-CoA + NADH + H+ (R01975, EC 1.1.1.35). Catalysed by 3-hydroxyacyl-CoA dehydrogenase / enoyl-CoA hydratase / 3-hydroxybutyryl-CoA epimerase: RVY76_02050.
* Acetoacetyl-CoA => Acetyl-CoA. 2 Acetyl-CoA <=> CoA + Acetoacetyl-CoA (R00238, EC 2.3.1.9). Catalysed by acetyl-CoA C-acetyltransferase: RVY76_00815, RVY76_02060, RVY76_13070.
* L-Pipecolate => (S)-2,3,4,5-Tetrahydropyridine-2-carboxylate. (S)-2,3,4,5-Tetrahydropyridine-2-carboxylate <=> L-Pipecolate (R08414). Catalysed by L-pipecolate oxidase: RVY76_16325.
* L-2-Aminoadipate 6-semialdehyde <=> L-2-Aminoadipate (R13037). Catalysed by L-aminoadipate-semialdehyde dehydrogenase: RVY76_16320.
* 2-Oxoadipate => (R)-2-Hydroxyglutarate. 2-Oxoadipate + Oxygen <=> (R)-2-Hydroxyglutarate + CO2 (R13011, EC 1.13.11.93). Catalysed by 2-oxoadipate dioxygenase/decarboxylase: RVY76_16315.
* [Dihydrolipoyllysine-residue succinyltransferase] S-glutaryldihydrolipoyllysine => Glutaryl-CoA. Glutaryl-CoA + Enzyme N6-(dihydrolipoyl)lysine <=> CoA + [Dihydrolipoyllysine-residue succinyltransferase] S-glutaryldihydrolipoyllysine (R02571, EC 2.3.1.61). Catalysed by 2-oxoglutarate dehydrogenase E2 component (dihydrolipoamide succinyltransferase): odhB (RVY76_03615).
* Enzyme N6-(dihydrolipoyl)lysine => Enzyme N6-(lipoyl)lysine. Enzyme N6-(dihydrolipoyl)lysine + NAD+ <=> Enzyme N6-(lipoyl)lysine + NADH + H+ (R07618, EC 1.8.1.4). Catalysed by dihydrolipoyl dehydrogenase: lpdA (RVY76_05640), lpdA (RVY76_03590).
* 5-Aminopentanal => 5-Aminopentanoate. 5-Aminopentanal + NAD+ + H2O <=> 5-Aminopentanoate + NADH + H+ (R12215, EC 1.2.1.19). Catalysed by aminobutyraldehyde dehydrogenase: RVY76_01955.
* (S)-5-Amino-3-oxohexanoic acid => Acetoacetate + L-3-Aminobutyryl-CoA. (S)-5-Amino-3-oxohexanoic acid + Acetyl-CoA <=> L-3-Aminobutyryl-CoA + Acetoacetate (R10564, EC 2.3.1.247). Catalysed by 3-keto-5-aminohexanoate cleavage enzyme: RVY76_14785.
* D-Lysine <=> 6-Amino-2-oxohexanoate. D-Lysine + 2-Oxo acid <=> 6-Amino-2-oxohexanoate + D-Amino acid (R02851, EC 2.6.1.21). Catalysed by D-alanine transaminase: RVY76_01425.
* 4-Trimethylammoniobutanal => 4-Trimethylammoniobutanoate. 4-Trimethylammoniobutanal + NAD+ + H2O <=> 4-Trimethylammoniobutanoate + NADH + H+ (R03283, EC 1.2.1.3). Catalysed by aldehyde dehydrogenase (NAD+): RVY76_09950, RVY76_16355, RVY76_16385, RVY76_15920.
* 4-Trimethylammoniobutanoate => Carnitine. 4-Trimethylammoniobutanoate + 2-Oxoglutarate + Oxygen <=> Carnitine + Succinate + CO2 (R02397, EC 1.14.11.1). Catalysed by gamma-butyrobetaine dioxygenase: RVY76_15115.

Compounds on the reference map, across all species
Acetyl-CoA; 2-Oxoglutarate; Glycine; Succinate; L-Lysine; Thiamin diphosphate; Butanoyl-CoA; Acetoacetate; 2-Oxoadipate; Acetoacetyl-CoA; L-Pipecolate; 5-Aminopentanoate; N6-(L-1,3-Dicarboxypropyl)-L-lysine; (S)-2,3,4,5-Tetrahydropyridine-2-carboxylate; Carnitine; Glutarate; Glutaryl-CoA; D-Lysine; Crotonoyl-CoA; L-2-Aminoadipate; 5-Aminopentanamide; (R)-2-Hydroxyglutarate; (3S)-3,6-Diaminohexanoate; (S)-3-Hydroxybutanoyl-CoA; 4-Trimethylammoniobutanal; 4-Trimethylammoniobutanoate; (3S,5S)-3,5-Diaminohexanoate; Procollagen 5-hydroxy-L-lysine; (3S)-3-Hydroxy-N6,N6,N6-trimethyl-L-lysine; Cadaverine; Protein lysine; N6-Acetyl-L-lysine; 5-Acetamidopentanoate; (S)-2-Hydroxyglutarate; 6-Amino-2-oxohexanoate; 5-Oxopentanoate; 5-Phosphooxy-L-lysine; (S)-5-Amino-3-oxohexanoic acid; N6,N6,N6-Trimethyl-L-lysine; D-Lysopine; L-2-Aminoadipate 6-semialdehyde; Delta1-Piperideine-2-carboxylate; 5-(D-Galactosyloxy)-L-lysine-procollagen; (2R,5S)-2,5-Diaminohexanoate; L-3-Aminobutyryl-CoA; Protein N6-methyl-L-lysine; Protein N6,N6-dimethyl-L-lysine; Protein N6,N6,N6-trimethyl-L-lysine; 6-Acetamido-2-oxohexanoate; 2-Amino-5-oxohexanoate; [Dihydrolipoyllysine-residue succinyltransferase] S-glutaryldihydrolipoyllysine; 5-Aminopentanal; Enzyme N6-(lipoyl)lysine; Enzyme N6-(dihydrolipoyl)lysine; L-Hydroxylysine; 4-Carboxy-1-hydroxybutyryl-ThPP

This pathway is Lysine degradation - Palleronia sp. LCG004.
KEGG pathway plcg00310
Class: Metabolism > Amino acid metabolism

Related pathways
* Citrate cycle (TCA cycle); Lysine biosynthesis; Biotin metabolism
